A KEGG organism pathway
Organism: Streptomyces lividans (Prokaryotes > Bacteria > Actinomycetota > Streptomyces)
Derived from the reference map by orthology, which does not show that the pathway is active here.

Reactions:
L-Glutamate => L-Glutamyl 5-phosphate. ATP + L-Glutamate <=> ADP + L-Glutamyl 5-phosphate (R00239, EC 2.7.2.11). Catalysed by glutamate 5-kinase: proB (SLIV_24740).
L-Glutamyl 5-phosphate => L-Glutamate 5-semialdehyde. L-Glutamate 5-semialdehyde + Orthophosphate + NADP+ <=> L-Glutamyl 5-phosphate + NADPH + H+ (R03313, EC 1.2.1.41). Catalysed by glutamate-5-semialdehyde dehydrogenase: proA (SLIV_24750).

The pathway described above: Carbapenem biosynthesis - Streptomyces lividans
KEGG pathway slv00332
Class: Metabolism > Biosynthesis of other secondary metabolites
